A KEGG organism pathway
Organism: Yoonia phaeophyticola (Prokaryotes > Bacteria > Alphaproteobacteria > Yoonia)
Projected from a reference pathway through KEGG orthologs, so not all of it need apply to this organism.

Reaction sequence 1:
Step 1: UDP-glucose => UDP-glucuronate. UDP-glucose + H2O + 2 NAD+ <=> UDP-glucuronate + 2 NADH + 2 H+ (R00286, EC 1.1.1.22). Catalysed by UDPglucose 6-dehydrogenase: AABB29_12775.
Step 2: UDP-glucuronate <=> UDP-D-galacturonate (R01385, EC 5.1.3.6). Catalysed by UDP-glucuronate 4-epimerase: AABB29_12780.

Further reactions:
- L-Gulonate <=> L-Gulono-1,4-lactone. L-Gulono-1,4-lactone + H2O <=> L-Gulonate (R02933, EC 3.1.1.17). Catalysed by gluconolactonase: AABB29_02460.
- D-Glucuronolactone <=> D-Glucarate. D-Glucuronolactone + NAD+ + 2 H2O <=> D-Glucarate + NADH + H+ (R02957, EC 1.2.1.3). Catalysed by aldehyde dehydrogenase (NAD+): AABB29_03380, AABB29_04300, AABB29_07610.
- 2,5-Dioxopentanoate <=> 2-Oxoglutarate. 2,5-Dioxopentanoate + NADP+ + H2O <=> 2-Oxoglutarate + NADPH + H+ (R00264, EC 1.2.1.3). Catalysed by aldehyde dehydrogenase (NAD+): AABB29_03380, AABB29_04300, AABB29_07610.
- L-Lyxonate => 2-Dehydro-3-deoxy-L-arabinonate. L-Lyxonate <=> 2-Dehydro-3-deoxy-L-arabinonate + H2O (R12761, EC 4.2.1.176). Catalysed by L-lyxonate dehydratase: AABB29_03245.
- D-Galacturonate => D-Galactaro-1,5-lactone. D-Galacturonate + NAD+ <=> D-Galactaro-1,5-lactone + NADH + H+ (R10841, EC 1.1.1.203). Catalysed by uronate dehydrogenase: AABB29_09520.
- L-Arabinonate <=> 2-Dehydro-3-deoxy-L-arabinonate. L-Arabinonate <=> 2-Dehydro-3-deoxy-L-arabinonate + H2O (R02522, EC 4.2.1.25). Catalysed by L-arabonate dehydrase: araD (AABB29_03305).

The pathway described above: Ascorbate and aldarate metabolism - Yoonia phaeophyticola
KEGG pathway yphy00053
Class: Metabolism > Carbohydrate metabolism

Modules complete in this genome:
- UDP-GlcA/GalA biosynthesis, UDP-Glc => UDP-GlcA => UDP-GalA (M00999)
